A KEGG organism pathway
Organism: Aquicella siphonis (Prokaryotes > Bacteria > other Gammaproteobacteria > Aquicella)
Genes are placed on KEGG's reference pathway by orthology. The organism may not use every step.

## Reactions
- (S)-2-Acetolactate => (R)-Acetoin. (S)-2-Acetolactate <=> (R)-Acetoin + CO2 (R02948, EC 4.1.1.5). Catalysed by acetolactate decarboxylase: aldB (AQUSIP_06890).
- Itaconate <=> Itaconyl-CoA. ATP + Itaconate + CoA <=> ADP + Orthophosphate + Itaconyl-CoA (R02404, EC 6.2.1.5). Catalysed by succinyl-CoA synthetase alpha subunit: sucD (AQUSIP_12390); succinyl-CoA synthetase beta subunit: sucC (AQUSIP_12400).

This pathway is C5-Branched dibasic acid metabolism - Aquicella siphonis.
KEGG pathway asip00660
Class: Metabolism > Carbohydrate metabolism
